EMBL GEMs Andreesenia angusta DSM 1989: Amino Acid Metabolism
Organism: Andreesenia angusta DSM 1989
7 reactions and 7 genes.
The model file names no subsystems; reactions are grouped by the subsystem or pathway that their identifiers have in BiGG, VMH, KEGG or MetaCyc, so a group may be only a fragment of its pathway.

reaction | equation | compartment | EC | gene rule | PMID
CITMS: Citramalate synthase | Acetyl-CoA + H2O + Pyruvate -> CoA + H+ + Citramalate | cytosol | - | WP_071061299.1 | -
CITCIa: Citramalate dehydratase | Citramalate <-> H2O + Citraconate | cytosol | - | WP_071061109.1 and WP_071061111.1 | -
CITCIb: 3-methylmalate hydratase | H2O + Citraconate <-> D-erythro-3-Methylmalate | cytosol | 4.2.1.35 | WP_071061109.1 and WP_071061111.1 | -
3MMD: 3-methylmalate dehydrogenase | NAD+ + D-erythro-3-Methylmalate -> H+ + NADH + 2-methyl-3-oxosuccinate | cytosol | 1.1.1 | - | -
MOSDC: 2-methyl-3-oxosuccinate decarboxylation | H+ + 2-methyl-3-oxosuccinate -> 2-Oxobutanoate + CO2 | cytosol | 4.1.1.3 | none (spontaneous) | -
PLPS: Pyridoxal-5-phosphate synthase | Glyceraldehyde 3-phosphate + L-Glutamine + Alpha-D-Ribose 5-phosphate -> L-Glutamate + H+ + 3 H2O + Phosphate + Pyridoxal 5'-phosphate | cytosol | - | WP_071063451.1 and WP_071063453.1 | -
ORNTAC: Ornithine transacetylase | N2-Acetyl-L-ornithine + L-Glutamate <-> N-Acetyl-L-glutamate + Ornithine | cytosol | 2.3.1.35 | WP_071062483.1 or WP_071063965.1 | -

Genes: WP_071061109.1, WP_071061111.1, WP_071061299.1, WP_071062483.1, WP_071063965.1, WP_071063451.1, WP_071063453.1